A KEGG organism pathway
Organism: Maridesulfovibrio salexigens (Prokaryotes > Bacteria > Thermodesulfobacteriota > Maridesulfovibrio)
The steps and any description are KEGG's general ones. This genome's genes are matched to them by orthology.

## Reactions
* Hexadecanoic acid <=> Palmitoyl-CoA. ATP + Hexadecanoic acid + CoA <=> AMP + Palmitoyl-CoA + Diphosphate (R01280, EC 6.2.1.3). Catalysed by long-chain-fatty-acid---CoA ligase: Desal_0743, Desal_2464, Desal_0521.
* Primary alcohol <=> Aldehyde. Primary alcohol + NAD+ <=> Aldehyde + NADH + H+ (R00623, EC 1.1.1.1). Catalysed by alcohol dehydrogenase: Desal_0289, Desal_1318; alcohol dehydrogenase: Desal_0284.

The pathway described above: Fatty acid degradation - Maridesulfovibrio salexigens
KEGG pathway dsa00071
Class: Metabolism > Lipid metabolism

## Modules complete in this genome
* beta-Oxidation, acyl-CoA synthesis (M00086)
